MapMan bin: Protein homeostasis > autophagy > nucleation complexes > complex-I component ATG14
Species: Musa acuminata
Database: MapMan bin assignment (PLAZA 5.0)
Identifier: 19.3.2.5
Parent bin: Protein homeostasis > autophagy > nucleation complexes

Genes assigned to this bin (2):
- Ma10_g18950
- Ma03_g22310
